L-lysine biosynthesis via DAP pathway in Taibaiella chishuiensis

Class: Amino-acid biosynthesis. Proteins placed by automatic annotation (unreviewed entries).

Sub-pathway: (S)-tetrahydrodipicolinate from L-aspartate
Step 1 of 4: aspartate kinase (EC 2.7.2.4). Genes: B0I18_1011059 (A0A2P8DCE8)
  L-aspartate + ATP = 4-phospho-L-aspartate + ADP [RHEA:23776]
Step 1 of 4: aspartate kinase (EC 2.7.2.4); homoserine dehydrogenase (EC 1.1.1.3). Genes: B0I18_103108 (A0A2P8D5P7)
  L-aspartate + ATP = 4-phospho-L-aspartate + ADP [RHEA:23776]
  L-homoserine + NAD(+) = L-aspartate 4-semialdehyde + NADH + H(+) [RHEA:15757]
  L-homoserine + NADP(+) = L-aspartate 4-semialdehyde + NADPH + H(+) [RHEA:15761]
Step 2 of 4: aspartate-semialdehyde dehydrogenase (EC 1.2.1.11). Genes: asd (B0I18_101671, A0A2P8DBF6)
  L-aspartate 4-semialdehyde + phosphate + NADP(+) = 4-phospho-L-aspartate + NADPH + H(+) [RHEA:24284]
Step 3 of 4: 4-hydroxy-tetrahydrodipicolinate synthase (EC 4.3.3.7). Genes: dapA (B0I18_101539, A0A2P8DAY4)
  L-aspartate 4-semialdehyde + pyruvate = (2S,4S)-4-hydroxy-2,3,4,5-tetrahydrodipicolinate + H2O + H(+) [RHEA:34171]

Sub-pathway: DL-2,6-diaminopimelate from LL-2,6-diaminopimelate
Step 1 of 1: diaminopimelate epimerase (EC 5.1.1.7). Genes: dapF (B0I18_10998, A0A2P8CYP6)
  (2S,6S)-2,6-diaminopimelate = meso-2,6-diaminopimelate [RHEA:15393]

Sub-pathway: L-lysine from DL-2,6-diaminopimelate
Step 1 of 1: diaminopimelate decarboxylase (EC 4.1.1.20). Genes: lysA (B0I18_10425, A0A2P8D3Z0)
  meso-2,6-diaminopimelate + H(+) = L-lysine + CO2 [RHEA:15101]
